Organism: Erysipelothrix larvae. Proteins placed by automatic annotation (unreviewed entries).

Sub-pathway: L-threonine from L-aspartate
Step 1 of 5: aspartate kinase (EC 2.7.2.4). Genes: AOC36_04480 (A0A109UGV1)
  L-aspartate + ATP = 4-phospho-L-aspartate + ADP [RHEA:23776]
Step 2 of 5: aspartate-semialdehyde dehydrogenase (EC 1.2.1.11). Genes: asd (AOC36_04485, A0A0X8GZS8)
  L-aspartate 4-semialdehyde + phosphate + NADP(+) = 4-phospho-L-aspartate + NADPH + H(+) [RHEA:24284]
Step 3 of 5: homoserine dehydrogenase (EC 1.1.1.3). Genes: AOC36_04475 (A0A0X8GZF5)
  L-homoserine + NADP(+) = L-aspartate 4-semialdehyde + NADPH + H(+) [RHEA:15761]
Step 4 of 5: homoserine kinase (EC 2.7.1.39). Genes: thrB (AOC36_04460, A0A0X8GZE1)
  L-homoserine + ATP = O-phospho-L-homoserine + ADP + H(+) [RHEA:13985]

Pathway: L-threonine biosynthesis (amino-acid biosynthesis) in Erysipelothrix larvae.
